Photosynthesis > photophosphorylation > photosystem II > LHC-II complex > component LHCb1/2/3
Capsicum annuum, MapMan bin assignment (PLAZA 5.0)

Identifier: 1.1.1.1.1
Parent bin: Photosynthesis > photophosphorylation > photosystem II > LHC-II complex

Genes assigned to this bin (16):
- CAN.G638.31
- CAN.G17659.1
- CAN.G257.18
- CAN.G257.14
- CAN.G162.106
- CAN.G257.21
- CAN.G854.10
- CAN.G294.20
- CAN.G257.19
- CAN.G257.13
- CAN.G257.17
- CAN.G257.16
- CAN.G257.12
- CAN.G638.32
- CAN.G1320.4
- CAN.G257.15
